EMBL GEMs Vibrio tritonius JCM 16456: Glycine, serine, alanine, and threonine metabolism
Organism: Vibrio tritonius JCM 16456
3 reactions and 3 genes.
The model file names no subsystems; reactions are grouped by the subsystem or pathway that their identifiers have in BiGG, VMH, KEGG or MetaCyc, so a group may be only a fragment of its pathway.

reaction | equation | compartment | EC | gene rule | PMID
GLYATi: Glycine C acetyltransferase  irreversible | L-2-Amino-3-oxobutanoate + CoA => Acetyl-CoA + Glycine | cytosol | 2.3.1.37 | WP_068718461.1 | -
THRA2i: L-allo-Threonine Aldolase | L-Allo-threonine => Acetaldehyde + Glycine | cytosol | 4.1.2.5 | WP_068714345.1 or WP_068716279.1 | -
THRAi: Threonine aldolase | L-Threonine => Acetaldehyde + Glycine | cytosol | 4.1.2.5 | WP_068714345.1 or WP_068716279.1 | -